Organism: Petrotoga sibirica. Proteins placed by automatic annotation (unreviewed entries).

Other members. Genes: C8D74_11022 (A0A4R8EQR6), C8D74_11024 (A0A4R8EUZ2)

Pathway: molybdopterin biosynthesis (cofactor biosynthesis) in Petrotoga sibirica.
